Organism: Mucilaginibacter terrigena. Proteins placed by automatic annotation (unreviewed entries).

Sub-pathway: FMN from riboflavin (ATP route)
Step 1 of 1: riboflavin kinase (EC 2.7.1.26); FAD synthase (EC 2.7.7.2). Genes: EWM62_17120 (A0A4Q5LHH5)
  riboflavin + ATP = FMN + ADP + H(+) [RHEA:14357]
  FMN + ATP + H(+) = FAD + diphosphate [RHEA:17237]

Pathway: FMN biosynthesis (cofactor biosynthesis) in Mucilaginibacter terrigena.
